EMBL GEMs Fluviicola taffensis DSM 16823: genome-scale metabolic model of Fluviicola taffensis DSM 16823
Built automatically with CarveMe from the RefSeq genome (Machado et al. 2018, PMID 30192979).

The model has 1379 reactions, 1032 metabolites and 547 genes. Metabolites by compartment: cytosol 766, periplasm 147, extracellular space 119.
The model file names no subsystems; reactions are grouped by the subsystem or pathway that their identifiers have in BiGG, VMH, KEGG or MetaCyc, so a group may be only a fragment of its pathway.

Subsystems (reactions, genes):
- Exchange and demand reactions: 120, 0
- Cell Envelope Biosynthesis: 116, 36
- Cofactor and Prosthetic Group Biosynthesis: 111, 86
- Transport, Inner Membrane: 86, 25
- Nucleotide Salvage Pathway: 85, 40
- Glycerophospholipid metabolism: 83, 12
- Transport, Outer Membrane Porin: 61, 3
- Alternate Carbon Metabolism: 49, 41
- Lipopolysaccharide Biosynthesis / Recycling: 47, 25
- Membrane Lipid Metabolism: 44, 21
- Transport: 42, 20
- Murein Recycling: 30, 16
- Inorganic Ion Transport and Metabolism: 28, 15
- Arginine and proline metabolism: 26, 19
- Transport, extracellular: 26, 13
- Purine and Pyrimidine Biosynthesis: 23, 21
- Methionine Metabolism: 18, 11
- Lysine metabolism: 16, 8
- Glycolysis / Gluconeogenesis: 16, 21
- Reactions with no subsystem: 15, 9
- Transport, Outer Membrane: 14, 4
- Histidine metabolism: 14, 15
- Tyrosine, Tryptophan, and Phenylalanine Metabolism: 14, 10
- Murein Biosynthesis: 13, 6
- Amino acids and related molecules: 12, 7
- Oxidative Phosphorylation: 12, 16
- Citric Acid Cycle: 11, 13
- Threonine and Lysine Metabolism: 11, 11
- Valine, leucine, and isoleucine metabolism: 10, 6
- Cysteine Metabolism: 9, 17
- Folate Metabolism: 9, 8
- Glycine and Serine Metabolism: 9, 8
- Pentose phosphate pathway: 7, 7
- NAD Metabolism: 7, 5
- 4 hydroxyphenylacetate catabolism: 6, 2
- Tyrosine metabolism: 6, 4
- Lipids: 6, 5
- Pyruvate metabolism: 6, 4
- Alanine and Aspartate Metabolism: 6, 8
- Nitrogen metabolism: 5, 3
- Energy Metabolism: 5, 4
- Glutamate metabolism: 5, 6
- Aromatic Compounds Degradation, B Ketoadipate pathway: 4, 1
- Vitamins and Cofactor Biosynthesis: 4, 3
- Nucleotides: 4, 4
- TCA cycle: 4, 6
- Amino Acid Metabolism: 4, 3
- Carbohydrates and related molecules: 4, 1
- Methylglyoxal Metabolism: 4, 4
- Valine, leucine and isoleucine degradation: 4, 2
- Central Metabolism: 4, 5
- Glyoxylate and dicarboxylate metabolism: 4, 4
- Anaplerotic Reactions: 4, 5
- Fatty Acid Degradation: 3, 4
- Lysine biosynthesis: 3, 2
- Sulfur metabolism: 3, 1
- Aromatic Compound degradation: 3, 0
- Membrane bioenergetics: 3, 1
- Pyrimidine metabolism: 3, 2
- Terpenoid backbone biosynthesis: 3, 2
- Sterol Biosynthesis: 3, 1
- Polyprenyl Metabolism: 3, 1
- Fatty acid activation: 3, 2
- Glycine, serine, alanine, and threonine metabolism: 3, 2
- Glyoxylate Metabolism: 3, 1
- Mannan Metabolism: 3, 1
- Propanoate metabolism: 2, 3
- Nucleotides and nucleic acids: 2, 4
- Nucleotide Metabolism: 2, 3
- Purine metabolism: 2, 1
- Fatty Acid Metabolism: 2, 0
- Riboflavin metabolism: 2, 2
- Phosphate and sulfur: 2, 0
- Glucan Metabolism: 2, 2
- Laminarine Metabolism: 2, 2
- Biomass and maintenance functions: 2, 3
- Gluconeogenesis: 2, 1
- Respiration: 2, 1
- Pentose and glucuronate interconversions: 2, 1
- Ubiquinone and other terpenoid-quinone biosynthesis: 1, 1
- Benzoate degradation: 1, 1
- IMP Biosynthesis: 1, 2
- Redox Metabolism: 1, 1
- Tryptophan metabolism: 1, 1
- Starch and sucrose metabolism: 1, 1
- Cellulose Metabolism: 1, 0
- Other Amino Acid Metabolism: 1, 1
- Folate biosynthesis: 1, 0
- UTP/CTP de novo Synthesis: 1, 1
- Phenylacetyl-CoA pathway: 1, 3
- Tetrahydrobiopterin: 1, 1
- Glycolysis: 1, 0
- Glycine, serine and threonine metabolism: 1, 1
- One carbon pool by folate: 1, 2
- Glycerolipid metabolism: 1, 2
- Glutathione metabolism: 1, 2
- Butanoate metabolism: 1, 2
- Respiratory chain: 1, 0
- Fructose and mannose metabolism: 1, 1
- 1 2 Propanediol Catabolism: 1, 0
- Other: 1, 0
- Nitrite metabolism: 1, 1
- Phenylalanine metabolism: 1, 6
- Homogentisate Pathway: 1, 0
- Cofactor Metabolism: 1, 1
- Alanine, aspartate and glutamate metabolism: 1, 0
- Lipopolysaccharide biosynthesis: 1, 1
- Cofactor and Prosthetic Group Metabolism: 1, 2
- Aminosugar metabolism: 1, 2
- Aromatic Compounds Degradation, Toluene Pathway: 1, 0

Biomass reaction Biomass reaction: 0.000215957 10-Formyltetrahydrofolate + 0.497466 L-Alanine + 0.000215957 S-Adenosyl-L-methionine + 0.286451 L-Arginine + 0.233442 L-Asparagine + 0.233442 L-Aspartate + 52.4155 ATP + 0.00504062 Calcium + 0.00504062 Chloride + 0.000557809 Coenzyme A + 9.68419e-05 Co2+ + 0.129292 CTP + 0.000686609 Cu2+ + 0.0886878 L-Cysteine + 0.0253397 DATP + 0.0261638 DCTP + 0.0261638 DGTP + 0.0253397 DTTP + 0.000215957 Flavin adenine dinucleotide oxidized + 0.00650293 Fe2+ + 0.00756142 Fe3+ + 0.254849 L-Glutamine + 0.254849 L-Glutamate + 0.59329 Glycine + 0.208303 GTP + 47.0666 H2O + 0.0917461 L-Histidine + 0.281354 L-Isoleucine + 0.189029 Potassium + 0.436303 L-Leucine + 0.332324 L-Lysine + 0.148832 L-Methionine + 0.00840103 Magnesium + 0.000215957 5,10-Methylenetetrahydrofolate + 0.000669178 Mn2+ + 9.68419e-05 Menaquinol 8 + 0.00177318 Nicotinamide adenine dinucleotide + 0.000432883 Nicotinamide adenine dinucleotide phosphate + 0.179414 L-Phenylalanine + 0.214074 L-Proline + 0.000215957 Pyridoxal 5'-phosphate + 0.000215957 Riboflavin + 0.208977 L-Serine + 0.004201 Sulfate + 0.000215957 5,6,7,8-Tetrahydrofolate + 0.000215957 Thiamine diphosphate + 0.245675 L-Threonine + 0.0550478 L-Tryptophan + 0.133541 L-Tyrosine + 0.0968419 Undecaprenyl-diphospho-N-acetylmuramoyl-(N-acetylglucosamine)-L-ala-D-glu-meso-2,6-diaminopimeloyl-D-ala-D-ala + 0.139553 UTP + 0.409798 L-Valine + 0.000330231 Zinc => 52.2462 ADP + 52.2462 H+ + 52.242 Phosphate + 0.749462 Diphosphate